Organism: Afipia massiliensis. Proteins placed by automatic annotation (unreviewed entries).

Sub-pathway: acetoacetate and fumarate from L-phenylalanine
Step 4 of 6: homogentisate 1,2-dioxygenase (EC 1.13.11.5). Genes: hmgA (YH63_000500, A0A4V6BEY0)
  homogentisate + O2 = 4-maleylacetoacetate + H(+) [RHEA:15449]

Not placed at a step:
Other members. Genes: fahA (YH63_000490, A0A4U6BTB3)

Pathway: L-phenylalanine degradation (amino-acid degradation) in Afipia massiliensis.
